L-leucine degradation in Ganoderma sinense ZZ0214-1

Class: Amino-acid degradation. Proteins placed by automatic annotation (unreviewed entries).

Sub-pathway: (S)-3-hydroxy-3-methylglutaryl-CoA from 3-isovaleryl-CoA
Step 2 of 3: methylcrotonoyl-CoA carboxylase (EC 6.4.1.4). Genes: GSI_00558 (A0A2G8STH0)
  3-methylbut-2-enoyl-CoA + hydrogencarbonate + ATP = 3-methyl-(2E)-glutaconyl-CoA + ADP + phosphate + H(+) [RHEA:13589]
